IMP biosynthesis via de novo pathway in Pseudocercospora fuligena

Class: Purine metabolism. Proteins placed by automatic annotation (unreviewed entries).

Sub-pathway: 5-amino-1-(5-phospho-D-ribosyl)imidazole from N(2)-formyl-N(1)-(5-phospho-D-ribosyl)glycinamide
Step 1 of 2: phosphoribosylformylglycinamidine synthase (EC 6.3.5.3). Genes: HII31_04445 (A0A8H6RN68)
  N(2)-formyl-N(1)-(5-phospho-beta-D-ribosyl)glycinamide + L-glutamine + ATP + H2O = 2-formamido-N(1)-(5-O-phospho-beta-D-ribosyl)acetamidine + L-glutamate + ADP + phosphate + H(+) [RHEA:17129]
Step 2 of 2: phosphoribosylformylglycinamidine cyclo-ligase (EC 6.3.3.1). Genes: HII31_09396 (A0A8H6RDT2)
  2-formamido-N(1)-(5-O-phospho-beta-D-ribosyl)acetamidine + ATP = 5-amino-1-(5-phospho-beta-D-ribosyl)imidazole + ADP + phosphate + H(+) [RHEA:23032]

Sub-pathway: 5-amino-1-(5-phospho-D-ribosyl)imidazole-4-carboxylate from 5-amino-1-(5-phospho-D-ribosyl)imidazole (carboxylase route)
Step 1 of 1: phosphoribosylaminoimidazole carboxylase (EC 4.1.1.21). Genes: HII31_08048 (A0A8H6VK23)
  5-amino-1-(5-phospho-D-ribosyl)imidazole-4-carboxylate + H(+) = 5-amino-1-(5-phospho-beta-D-ribosyl)imidazole + CO2 [RHEA:10792]

Sub-pathway: 5-amino-1-(5-phospho-D-ribosyl)imidazole-4-carboxamide from 5-amino-1-(5-phospho-D-ribosyl)imidazole-4-carboxylate
Step 2 of 2: adenylosuccinate lyase (EC 4.3.2.2). Genes: HII31_09169 (A0A8H6REL9)
  (2S)-2-[5-amino-1-(5-phospho-beta-D-ribosyl)imidazole-4-carboxamido]succinate = 5-amino-1-(5-phospho-beta-D-ribosyl)imidazole-4-carboxamide + fumarate [RHEA:23920]
  N(6)-(1,2-dicarboxyethyl)-AMP = fumarate + AMP [RHEA:16853]

Sub-pathway: IMP from 5-formamido-1-(5-phospho-D-ribosyl)imidazole-4-carboxamide
Step 1 of 1: IMP cyclohydrolase (EC 3.5.4.10); phosphoribosylaminoimidazolecarboxamide formyltransferase (EC 2.1.2.3). Genes: HII31_03916 (A0A8H6RP96)
  IMP + H2O = 5-formamido-1-(5-phospho-D-ribosyl)imidazole-4-carboxamide [RHEA:18445]
  (6R)-10-formyltetrahydrofolate + 5-amino-1-(5-phospho-beta-D-ribosyl)imidazole-4-carboxamide = 5-formamido-1-(5-phospho-D-ribosyl)imidazole-4-carboxamide + (6S)-5,6,7,8-tetrahydrofolate [RHEA:22192]

Sub-pathway: N(1)-(5-phospho-D-ribosyl)glycinamide from 5-phospho-alpha-D-ribose 1-diphosphate
Step 1 of 2: amidophosphoribosyltransferase (EC 2.4.2.14). Genes: HII31_07422 (A0A8H6VKH9)
  5-phospho-beta-D-ribosylamine + L-glutamate + diphosphate = 5-phospho-alpha-D-ribose 1-diphosphate + L-glutamine + H2O [RHEA:14905]

Not placed at a step:
Other members. Genes: HII31_09410 (A0A8H6REL7), HII31_01730 (A0A8H6VNJ0)
